L-tryptophan biosynthesis in Nocardia aurantia

Class: Amino-acid biosynthesis. Proteins placed by automatic annotation (unreviewed entries).

Sub-pathway: L-tryptophan from chorismate
Step 1 of 5: anthranilate synthase (EC 4.1.3.27). Genes: trpE (NRB56_09730, A0A7K0DHX5)
  chorismate + L-glutamine = anthranilate + pyruvate + L-glutamate + H(+) [RHEA:21732]
Step 2 of 5: anthranilate phosphoribosyltransferase (EC 2.4.2.18). Genes: trpD (NRB56_11600, A0A7K0DIH8)
  N-(5-phospho-beta-D-ribosyl)anthranilate + diphosphate = 5-phospho-alpha-D-ribose 1-diphosphate + anthranilate [RHEA:11768]
Step 3 of 5: phosphoribosylanthranilate isomerase (EC 5.3.1.24). Genes: trpF (NRB56_70000, A0A7K0E0I2)
  N-(5-phospho-beta-D-ribosyl)anthranilate = 1-(2-carboxyphenylamino)-1-deoxy-D-ribulose 5-phosphate [RHEA:21540]
Step 4 of 5: indole-3-glycerol-phosphate synthase (EC 4.1.1.48). Genes: trpC (NRB56_09710, A0A7K0DKT9)
  1-(2-carboxyphenylamino)-1-deoxy-D-ribulose 5-phosphate + H(+) = (1S,2R)-1-C-(indol-3-yl)glycerol 3-phosphate + CO2 + H2O [RHEA:23476]
Step 5 of 5: tryptophan synthase (EC 4.2.1.20). Genes: trpB_1 (NRB56_09700, A0A7K0DHY1), trpB_2 (NRB56_13050, A0A7K0DJB8), trpA (NRB56_09690, A0A7K0DJJ2)
  (1S,2R)-1-C-(indol-3-yl)glycerol 3-phosphate + L-serine = D-glyceraldehyde 3-phosphate + L-tryptophan + H2O [RHEA:10532]
